EMBL GEMs Sphingomonas soli NBRC 100801: TCA cycle
Organism: Sphingomonas soli NBRC 100801
3 reactions and 3 genes.
The model file names no subsystems; reactions are grouped by the subsystem or pathway that their identifiers have in BiGG, VMH, KEGG or MetaCyc, so a group may be only a fragment of its pathway.

reaction | equation | compartment | EC | gene rule | PMID
OOR3r: 2-oxoglutarate synthase (rev) | 2-Oxoglutarate + Coenzyme A + H+ + Oxidized ferredoxin → CO2 + Succinyl-CoA + Reduced ferredoxin | cytosol | 1.2.7.3 | - | -
PDHcr: Pyruvate dehydrogenase (dihydrolipoamide dehydrogenase) reversible | Nicotinamide adenine dinucleotide + Dihydrolipoamide → H+ + Nicotinamide adenine dinucleotide - reduced + Lipoamide | cytosol | 1.8.1.4 | WP_066797150.1 or WP_066800283.1 | -
AKGDa: Oxoglutarate dehydrogenase (lipoamide) | 2-Oxoglutarate + H+ + Lipoamide ⇌ CO2 + S Succinyldihydrolipoamide | cytosol | 1.2.4.2 | WP_066800279.1 | -

Genes: WP_066800279.1, WP_066797150.1, WP_066800283.1